One subsystem of AGORA2 Bifidobacterium adolescentis ERR2230077, a genome-scale metabolic model of Bifidobacterium adolescentis ERR2230077, version 2.01: 8 reactions and 5 genes.

1. dihydrodipicolinate synthase, EC 4.3.3.7
   L-Aspartate 4-semialdehyde + Pyruvate => 2,3-Dihydrodipicolinate + 2 Water + proton  (cytosol)

2. dihydrodipicolinate reductase (NADPH), EC 1.3.1.26
   2,3-Dihydrodipicolinate + proton + Nicotinamide adenine dinucleotide phosphate - reduced => Nicotinamide adenine dinucleotide phosphate + 2,3,4,5-Tetrahydrodipicolinate  (cytosol)

3. tetrahydrodipicolinate succinylase, EC 2.3.1.117
   Water + Succinyl-CoA + 2,3,4,5-Tetrahydrodipicolinate => Coenzyme A + N-Succinyl-2-L-amino-6-oxoheptanedioate  (cytosol)
   Genes: ERR2230077.contigs.RAST.CDS.1225

4. succinyldiaminopimelate transaminase, EC 2.6.1.17
   2-Oxoglutarate + N-Succinyl-LL-2,6-diaminoheptanedioate <=> L-glutamate + N-Succinyl-2-L-amino-6-oxoheptanedioate  (cytosol)
   Genes: ERR2230077.contigs.RAST.CDS.1747

5. L-2-Amino-6-oxopimelate conversion to 2,3,4,5-Tetrahydrodipicolinate (spontaneous)
   L-2-Amino-6-oxopimelate => Water + proton + 2,3,4,5-Tetrahydrodipicolinate  (cytosol)

6. succinyl-diaminopimelate desuccinylase, EC 3.5.1.18
   Water + N-Succinyl-LL-2,6-diaminoheptanedioate => LL-2,6-Diaminoheptanedioate + Succinate  (cytosol)
   Genes: ERR2230077.contigs.RAST.CDS.1003

7. diaminopimelate epimerase, EC 5.1.1.7
   LL-2,6-Diaminoheptanedioate <=> meso-2,6-Diaminoheptanedioate  (cytosol)
   Genes: ERR2230077.contigs.RAST.CDS.446

8. diaminopimelate decarboxylase, EC 4.1.1.20
   meso-2,6-Diaminoheptanedioate + proton => Carbon dioxide + L-lysine  (cytosol)
   Genes: ERR2230077.contigs.RAST.CDS.354

Subsystem: Lysine metabolism